Fructan biosynthesis

Organism: Coffea canephora
Source: Plant Reactome R-CCN-1119360; GO: fructan biosynthetic process (GO:0010146)

Inferred computationally, by protein orthology, from the curated rice pathway; names of forms and residue numbers follow that pathway's proteins.

Part of: Carbohydrate metabolism

Steps:

Reaction 1: sucrose+sucrose->1-kestotriose+beta-D-glucose
2 Suc → 1-kestotriose + beta-D-glucose
Location: cytosol
Enzyme or catalyst: Homologues of glycosyl hydrolases (LOC_OS02G01590.1), sucrose 1F-fructosyltransferase activity (EC 2.4.1.99)
Where:
  Suc = sucrose
  1-kestotriose = 1-kestose
  beta-D-glucose = D-glucopyranose
  Homologues of glycosyl hydrolases (LOC_OS02G01590.1) = any of GSCOC_T00020322001, GSCOC_T00030409001

Genes (2): GSCOC_T00020322001, GSCOC_T00030409001